Organism: Rudanella paleaurantiibacter. Proteins placed by automatic annotation (unreviewed entries).

Sub-pathway: GMP from XMP (L-Gln route)
Step 1 of 1: GMP synthase (glutamine-hydrolyzing) (EC 6.3.5.2). Genes: guaA (F5984_14490, A0A7J5TZ79)
  XMP + L-glutamine + ATP + H2O = GMP + L-glutamate + AMP + diphosphate + 2 H(+) [RHEA:11680]

Pathway: GMP biosynthesis (purine metabolism) in Rudanella paleaurantiibacter.
